One subsystem of AGORA2 Lactobacillus equicursoris 66c, a genome-scale metabolic model of Lactobacillus equicursoris 66c, version 2.01: 7 reactions and 9 genes.
Reactions are grouped by the subsystem they have in other AGORA2 strains.

1. phosphoenolpyruvate carboxykinase, EC 4.1.1.49
   ATP + Oxaloacetate → ADP + CO2 + Phosphoenolpyruvate  (cytoplasm)
   Genes: BN146_RS09135

2. fumarate reductase, EC 1.3.99.1
   Fumarate + Menaquinol 8 → Menaquinone 8 + Succinate  (cytoplasm)
   Genes: unknown genes and (BN146_RS04165 or BN146_RS10750 or BN146_RS04205 or BN146_RS04240 or BN146_RS03515 or BN146_RS09140) and unknown gene

3. succinate dehydrogenase, EC 1.3.5.2
   FAD + Succinate ⇌ FADH2 + Fumarate  (cytoplasm)
   Genes: BN146_RS10750 or BN146_RS04165 or BN146_RS04205 or BN146_RS04240 or BN146_RS03515 or BN146_RS09140

4. fumarate reductase, EC 1.3.99.1
   2-Demethylmenaquinol 8 + Fumarate → 2-Demethylmenaquinone 8 + Succinate  (cytoplasm)
   Genes: unknown genes and (BN146_RS04165 or BN146_RS10750 or BN146_RS04240 or BN146_RS04205 or BN146_RS03515 or BN146_RS09140) and unknown genes

5. succinate dehydrogenase (irreversible), EC 1.3.5.2
   Ubiquinone-8 + Succinate → Fumarate + Ubiquinol-8  (cytoplasm)
   Genes: unknown gene and (BN146_RS09140 or BN146_RS03515 or BN146_RS04240 or BN146_RS04205 or BN146_RS10750 or BN146_RS04165) and unknown genes

6. Fumarase, EC 4.2.1.2
   Fumarate + H2O ⇌ L-malate  (cytoplasm)
   Genes: BN146_RS03520

7. malic enzyme (NAD), EC 1.1.1.38
   L-malate + NAD+ → CO2 + NADH + Pyruvate  (cytoplasm)
   Genes: BN146_RS00015

Genes: BN146_RS04165, BN146_RS10750, BN146_RS04205, BN146_RS04240, BN146_RS03515, BN146_RS09140, BN146_RS03520, BN146_RS00015, BN146_RS09135

Subsystem: Citric acid cycle